Removal of superoxide radicals

Organism: Triticum timopheevii subsp. timopheevii
Source: Plant Reactome R-TTI-1119403

Inferred computationally, by protein orthology, from the curated rice pathway; names of forms and residue numbers follow that pathway's proteins.

Part of: Reactive oxygen species (ROS) homeostasis

Steps, following the curated links (steps without a link are placed after those that make their inputs):

1. Superoxide dismutase cytosol
Reaction: H+ + O2.- => O2 + H2O2
Takes place in: cytosol
Catalysed by: Homologues of copper/zinc superoxide dismutase, superoxide dismutase copper chaperone activity
Where:
  O2.- = superoxide
  Homologues of copper/zinc superoxide dismutase = any of Tritim_EIv0.3_0348310, Tritim_EIv0.3_0212550
Follows, from another pathway: RBOHs generate superoxide from oxygen in plasma membrane (in Generation of superoxide radicals)
Followed by: step 2

2. Catalase cytosol
Reaction: 2 H2O2 => H2O + O2
Takes place in: cytosol
Catalysed by: catalase cytosol
Where:
  catalase cytosol = any of Homologues of OsAPx1 - Cytosolic Ascorbate Peroxidase encoding gene 1-8 (LOC_OS03G17690.1), Homologues of OsAPx4 - Peroxisomal Ascorbate Peroxidase encoding gene 5,8,9 (LOC_OS08G43560.1)
  Homologues of OsAPx1 - Cytosolic Ascorbate Peroxidase encoding gene 1-8 (LOC_OS03G17690.1) = any of Tritim_EIv0.3_0736190, Tritim_EIv0.3_0871240
  Homologues of OsAPx4 - Peroxisomal Ascorbate Peroxidase encoding gene 5,8,9 (LOC_OS08G43560.1) = any of Tritim_EIv0.3_1427610, Tritim_EIv0.3_1566110

3. Superoxide dismutase mt
Reaction: H+ + O2.- => O2 + H2O2
Takes place in: mitochondrial matrix
Catalysed by: Homologues of superoxide dismutase [mitochondrion]
Where:
  Homologues of superoxide dismutase = any of Tritim_EIv0.3_0302660, Tritim_EIv0.3_0438840
Follows, from another pathway: RBOHs generate superoxide from oxygen during respiration in the mitochondria (in Generation of superoxide radicals)

4. Superoxide dismutase plastid
Reaction: 2 H+ [plastid stroma] + O2.- [plastid stroma] => H2O2 [plastid stroma] + O2 [plastid]
Catalysed by: SOD/SODCC [plastid], superoxide dismutase activity (EC 1.15.1.1)
Where:
  SOD/SODCC = any of Homologues of superoxide dismutase, Homologues of copper/zinc superoxide dismutase
Follows, from another pathway: RBOH generate superoxide from oxygen in plastid (in Generation of superoxide radicals)
Leads on, in another pathway, to: Removal of superoxide radicals

5. peroxidase (oxidase) activity in extracellular matrix
Reaction: H2O2 + 2 phenolic donor => 2 phenoxyl radical of a phenolic donor + 2 H2O
Takes place in: extracellular region
Catalysed by: Class III peroxidase, peroxidase activity (EC 1.11.1.7)
Where:
  phenoxyl radical of a phenolic donor = phenolic radical donor
  Class III peroxidase = any of Homologues of OsPRX12, OsPRX120 (Tritim_EIv0.3_1126640), Homologues of OsPRX95
  Homologues of OsPRX12 = any of Tritim_EIv0.3_1388930, Tritim_EIv0.3_1522930, Tritim_EIv0.3_1388880, Tritim_EIv0.3_1388970
  Homologues of OsPRX95 = any of OsPRX95 (Tritim_EIv0.3_0286510), OsPRX95 (Tritim_EIv0.3_0419170)
Follows, from another pathway: peroxidase (ROS generating) activity in extracellular matrix (in Generation of superoxide radicals)

Participating genes (19): Tritim_EIv0.3_0212550, Tritim_EIv0.3_0286510, Tritim_EIv0.3_0302660, Tritim_EIv0.3_0348310, Tritim_EIv0.3_0419170, Tritim_EIv0.3_0438840, Tritim_EIv0.3_0736190, Tritim_EIv0.3_0871240, Tritim_EIv0.3_1126640, Tritim_EIv0.3_1388880, Tritim_EIv0.3_1388930, Tritim_EIv0.3_1388970, Tritim_EIv0.3_1389060, Tritim_EIv0.3_1427610, Tritim_EIv0.3_1434050, Tritim_EIv0.3_1522930, Tritim_EIv0.3_1523080, Tritim_EIv0.3_1566110, Tritim_EIv0.3_1572640